Clusters of the STRING functional association network
Organism: Trifolium pratense
Each line gives the genes, then the name.

L195_g048771, L195_g053332, L195_g030447, L195_g032121, L195_g037960, L195_g045259, L195_g015366 -> Response to herbicide, and Proton/oligopeptide cotransporters
L195_g027704, L195_g023568, L195_g024579, L195_g002644, L195_g011170 -> POT family
L195_g019929, L195_g023279, L195_g023669, L195_g013933, L195_g014052 -> PTR2 family proton/oligopeptide symporter, conserved site, and POT family
L195_g055657, L195_g040395, L195_g014989, L195_g026643, L195_g011168 -> POT family
L195_g032438, L195_g040265, L195_g040580, L195_g015316, L195_g016593, L195_g023337, L195_g025624, L195_g026093, L195_g005666, L195_g009400, L195_g010229, L195_g010552, L195_g012352 -> Nitrate transmembrane transport, and Dipeptide transport
L195_g032438, L195_g040265, L195_g040580, L195_g023337, L195_g025624, L195_g026093, L195_g010552 -> Dipeptide transport, and Proton/oligopeptide cotransporters
L195_g015316, L195_g016593, L195_g005666, L195_g009400, L195_g010229, L195_g012352 -> Nitrate transmembrane transport, and Peroxisome biogenesis factor 2/10
L195_g048422, L195_g049409, L195_g049581, L195_g049623, L195_g049629, L195_g051656, L195_g051836, L195_g054925, L195_g033960, L195_g037926, L195_g039908, L195_g039912, L195_g040891, L195_g041529, L195_g041772, L195_g042760, L195_g044826, L195_g015141, L195_g017411, L195_g020105, L195_g023257, L195_g004207, L195_g011034 -> Nitrate transmembrane transport, and POT family
L195_g048422, L195_g049409, L195_g049581, L195_g049623, L195_g049629, L195_g051656, L195_g051836, L195_g054925, L195_g037926, L195_g039908, L195_g039912, L195_g040891, L195_g041529, L195_g041772, L195_g042760, L195_g015141, L195_g017411, L195_g011034 -> Nitrate transmembrane transport, and POT family
L195_g048422, L195_g049409, L195_g049623, L195_g049629, L195_g054925, L195_g041529, L195_g017411 -> Nitrate transmembrane transport, and POT family
L195_g051656, L195_g051836, L195_g039908, L195_g015141, L195_g011034 -> POT family
L195_g033960, L195_g044826, L195_g020105, L195_g023257, L195_g004207 -> Nitrate transmembrane transport, and POT family
L195_g058877, L195_g029417, L195_g002593, L195_g004250, L195_g006500, L195_g007937, L195_g009412, L195_g009411, L195_g010869, L195_g014605 -> Mixed, incl. Divergent PAP2 family, and Coenzyme F420 binding
L195_g058877, L195_g029417, L195_g002593, L195_g009412, L195_g009411 -> Divergent PAP2 family, and 3-beta hydroxysteroid dehydrogenase/isomerase family
L195_g048234, L195_g054736, L195_g028474, L195_g032174, L195_g033878, L195_g036225, L195_g036335, L195_g041367, L195_g044736, L195_g016389, L195_g017437, L195_g018893, L195_g023069, L195_g024510, L195_g026104, L195_g026216, L195_g026677, L195_g000794, L195_g002332, L195_g003191, L195_g003456, L195_g003565, L195_g004340, L195_g005158, L195_g006642, L195_g010352, L195_g011267, L195_g014202 -> Mixed, incl. Heparan-alpha-glucosaminide N-acetyltransferase, catalytic domain, and Alpha-N-acetylglucosaminidase
L195_g048234, L195_g054736, L195_g028474, L195_g036335, L195_g041367, L195_g016389, L195_g023069, L195_g026104, L195_g026677, L195_g000794, L195_g002332, L195_g003456, L195_g003565, L195_g004340, L195_g005158, L195_g011267, L195_g014202 -> Heparan-alpha-glucosaminide N-acetyltransferase, catalytic domain, and Alpha-N-acetylglucosaminidase
L195_g041367, L195_g023069, L195_g026104, L195_g026677, L195_g000794, L195_g002332, L195_g003456, L195_g003565, L195_g004340, L195_g005158, L195_g011267, L195_g014202 -> Alpha-N-acetylglucosaminidase, and Heparan-alpha-glucosaminide N-acetyltransferase, catalytic domain
L195_g032307, L195_g038823, L195_g020009, L195_g003785, L195_g011230 -> Mixed, incl. PAP/25A-associated, and Rust resistance kinase Lr10
L195_g026677, L195_g000794, L195_g002332, L195_g003456, L195_g003565, L195_g004340, L195_g005158 -> Mixed, incl. Alpha-N-acetylglucosaminidase, and Domain of unknown function (DUF5009)
L195_g032174, L195_g033878, L195_g036225, L195_g017437, L195_g018893, L195_g024510, L195_g026216, L195_g003191, L195_g006642, L195_g010352 -> Mixed, incl. Protein C2-DOMAIN ABA-RELATED, and Anaphase-promoting complex subunit 11, RING-H2 finger
L195_g017437, L195_g024510, L195_g026216, L195_g003191, L195_g010352 -> Protein C2-DOMAIN ABA-RELATED, and SNase-like, OB-fold superfamily
L195_g058251, L195_g058982, L195_g061482, L195_g053774, L195_g029220, L195_g030752, L195_g030818, L195_g032500, L195_g033937, L195_g035162, L195_g035430, L195_g035745, L195_g038601, L195_g044956, L195_g045616, L195_g046233, L195_g046409, L195_g046985, L195_g014959, L195_g015333, L195_g015905, L195_g015890, L195_g016096, L195_g016226, L195_g016406, L195_g016470, L195_g013973, L195_g018078, L195_g018216, L195_g022103, L195_g022482, L195_g023536, L195_g023967, L195_g024726, L195_g025087, L195_g000148, L195_g001085, L195_g001657, L195_g002672, L195_g003861, L195_g003860, L195_g003862, L195_g004822, L195_g005429, L195_g005672, L195_g006025, L195_g006470, L195_g007774, L195_g009187, L195_g009576, L195_g010570, L195_g010684, L195_g013192, L195_g013610, L195_g014539 -> Mixed, incl. Macromolecule depalmitoylation, and Magnesium transporter NIPA
L195_g058251, L195_g058982, L195_g061482, L195_g053774, L195_g029220, L195_g030752, L195_g030818, L195_g032500, L195_g033937, L195_g035162, L195_g035745, L195_g038601, L195_g044956, L195_g046233, L195_g046985, L195_g014959, L195_g015333, L195_g015905, L195_g015890, L195_g016226, L195_g016406, L195_g016470, L195_g018078, L195_g018216, L195_g022103, L195_g023536, L195_g024726, L195_g025087, L195_g000148, L195_g001085, L195_g002672, L195_g003861, L195_g003860, L195_g003862, L195_g004822, L195_g005429, L195_g005672, L195_g006025, L195_g006470, L195_g009187, L195_g009576, L195_g010684, L195_g013192, L195_g014539 -> Mixed, incl. Macromolecule depalmitoylation, and Acyl-coenzyme A thioesterase 13
L195_g058251, L195_g058982, L195_g061482, L195_g053774, L195_g029220, L195_g030752, L195_g030818, L195_g032500, L195_g033937, L195_g035162, L195_g035745, L195_g038601, L195_g044956, L195_g046233, L195_g046985, L195_g014959, L195_g015333, L195_g015905, L195_g015890, L195_g016226, L195_g016406, L195_g016470, L195_g018078, L195_g018216, L195_g022103, L195_g023536, L195_g024726, L195_g025087, L195_g000148, L195_g001085, L195_g002672, L195_g004822, L195_g005429, L195_g005672, L195_g006470, L195_g009576, L195_g010684, L195_g013192, L195_g014539 -> Mixed, incl. Macromolecule depalmitoylation, and Acyl-coenzyme A thioesterase 13
L195_g058251, L195_g058982, L195_g061482, L195_g053774, L195_g029220, L195_g030752, L195_g035745, L195_g038601, L195_g044956, L195_g014959, L195_g015333, L195_g016226, L195_g016470, L195_g018078, L195_g018216, L195_g022103, L195_g025087, L195_g000148, L195_g002672, L195_g009576, L195_g010684, L195_g014539 -> Mixed, incl. Acyl-coenzyme A thioesterase 13, and START domain
L195_g058251, L195_g058982, L195_g061482, L195_g053774, L195_g030752, L195_g035745, L195_g038601, L195_g015333, L195_g016226, L195_g018078, L195_g018216, L195_g022103, L195_g025087, L195_g009576, L195_g010684 -> Acyl-coenzyme A thioesterase 13, and Macromolecule depalmitoylation
L195_g058251, L195_g058982, L195_g061482, L195_g053774, L195_g030752, L195_g035745, L195_g015333, L195_g018078, L195_g018216, L195_g009576 -> Mixed, incl. Acyl-coenzyme A thioesterase 13, and D-Tyr-tRNA(Tyr) deacylase
L195_g061482, L195_g053774, L195_g030752, L195_g015333, L195_g009576 -> Acyl-coenzyme A thioesterase 13, and D-Tyr-tRNA(Tyr) deacylase
L195_g038601, L195_g016226, L195_g022103, L195_g025087, L195_g010684 -> Thioesterase domain, and Macromolecule depalmitoylation
L195_g029220, L195_g014959, L195_g016470, L195_g000148, L195_g002672, L195_g014539 -> Triose phosphate/phosphoenolpyruvate translocator, and START domain
L195_g030818, L195_g032500, L195_g033937, L195_g035162, L195_g046233, L195_g046985, L195_g015905, L195_g015890, L195_g016406, L195_g023536, L195_g024726, L195_g001085, L195_g004822, L195_g005429, L195_g005672, L195_g006470, L195_g013192 -> Sulfite exporter TauE/SafE, and Macromolecule depalmitoylation
L195_g032500, L195_g033937, L195_g035162, L195_g046233, L195_g046985, L195_g015905, L195_g016406, L195_g023536, L195_g024726, L195_g001085, L195_g004822, L195_g005429 -> Sulfite exporter TauE/SafE, and Macromolecule depalmitoylation
L195_g032500, L195_g033937, L195_g024726, L195_g001085, L195_g004822, L195_g005429 -> Sulfite exporter TauE/SafE, and Macromolecule depalmitoylation
L195_g023723, L195_g023725, L195_g006647, L195_g007314, L195_g010271 -> Box C/D snoRNP assembly
L195_g030818, L195_g015890, L195_g005672, L195_g006470, L195_g013192 -> Mixed, incl. Molybdate-anion transporter, and 3-phosphoadenosine 5-phosphosulfate transport
L195_g035430, L195_g045616, L195_g046409, L195_g016096, L195_g013973, L195_g022482, L195_g023967, L195_g001657, L195_g007774, L195_g010570, L195_g013610 -> Magnesium transporter NIPA
L195_g035430, L195_g046409, L195_g016096, L195_g023967, L195_g010570, L195_g013610 -> Magnesium transporter NIPA
L195_g056440, L195_g030943, L195_g033460, L195_g036449, L195_g036611, L195_g038301, L195_g039229, L195_g042072, L195_g047561, L195_g016117, L195_g020781, L195_g000586, L195_g003230, L195_g006663, L195_g009058, L195_g009475, L195_g010003, L195_g011141, L195_g011414, L195_g013889, L195_g014362 -> Mixed, incl. 5 nucleotidase family, and Exonuclease V
L195_g056440, L195_g033460, L195_g036449, L195_g036611, L195_g039229, L195_g042072, L195_g016117, L195_g020781, L195_g009058, L195_g009475, L195_g011414 -> Mixed, incl. Exonuclease V, and Zinc finger, AN1-type
L195_g039229, L195_g042072, L195_g020781, L195_g009058, L195_g009475 -> Mixed, incl. Atos-like, C-terminal, and Exonuclease V
